ecModel_batch_curated (Yeast-Species-GEMs, ec_Dekkera_bruxellensis_GEM): Riboflavin metabolism
Organism: Brettanomyces bruxellensis
11 reactions and 9 genes.

1. acid phosphatase (secreted), EC 3.1.3.2
   FMN + H2O → phosphate + riboflavin  (extracellular)
   Genes: A0A3F2XZH6_DEKBR or A0A3F2Y852_DEKBR

2. GTP cyclohydrolase II, EC 3.5.4.25
   GTP + 3 H2O → 2,5-diamino-4-hydroxy-6-(5-phosphoribosylamino)pyrimidine + diphosphate + formate + 2 H+  (cytoplasm)
   Genes: A0A3F2XWG9_DEKBR

3. 2,5-diamino-6-ribosylamino-4(3H)-pyrimidinone 5'-phosphate reductase (NADPH), EC 1.1.1.302
   2,5-diamino-4-hydroxy-6-(5-phosphoribosylamino)pyrimidine + H+ + NADPH → 2,5-diamino-6-(5-phosphono)ribitylamino-4(3H)-pyrimidinone + NADP(+)  (cytoplasm)
   Genes: A0A3F2YA29_DEKBR

4. 2,5-diamino-6-ribitylamino-4(3H)-pyrimidinone 5'-phosphate deaminase, EC 3.5.4.26, 5.4.99.28
   2,5-diamino-6-(5-phosphono)ribitylamino-4(3H)-pyrimidinone + H+ + H2O → 5-amino-6-(5-phosphoribitylamino)uracil + ammonium  (cytoplasm)
   Genes: Dekkera_bruxellensis@Seq_2371

5. riboflavin kinase, EC 2.7.1.26
   ATP + riboflavin → ADP + FMN + H+  (mitochondrion)
   Genes: A0A3F2Y9R8_DEKBR

6. thiamin diphosphatase, EC 3.1.3.2
   2 H2O + TDP → H+ + 2 phosphate + thiamine  (extracellular)
   Genes: A0A3F2XZH6_DEKBR or A0A3F2Y852_DEKBR

7. thiamin phosphatase, EC 3.1.3.2
   H2O + TMP → phosphate + thiamine  (extracellular)
   Genes: A0A3F2XZH6_DEKBR or A0A3F2Y852_DEKBR

8. FMN adenylyltransferase, EC 2.7.7.2
   ATP + FMN + H+ → diphosphate + FAD  (cytoplasm)
   Genes: A0A3F2XZF7_DEKBR

9. riboflavin kinase, EC 2.7.1.26
   ATP + riboflavin → ADP + FMN + H+  (cytoplasm)
   Genes: A0A3F2Y9R8_DEKBR

10. riboflavin synthase, EC 2.5.1.9
   2 6,7-dimethyl-8-(1-D-ribityl)lumazine → 5-amino-6-(D-ribitylamino)uracil + riboflavin  (cytoplasm)
   Genes: A0A3F2Y5K4_DEKBR

11. riboflavin synthase (No1)
   2-hydroxy-3-oxobutyl phosphate + 5-amino-6-(D-ribitylamino)uracil + 0.003655 prot_A0A3F2XWQ3 → 6,7-dimethyl-8-(1-D-ribityl)lumazine + 2 H2O + phosphate  (cytoplasm)
   Genes: A0A3F2XWQ3_DEKBR